N(7)-methylguanine-tRNA biosynthesis in Mycobacterium celatum

Class: tRNA modification. Proteins placed by automatic annotation (unreviewed entries).

Member: tRNA (guanine(46)-N(7))-methyltransferase (EC 2.1.1.33). Genes: trmB (AWB95_11475, A0A1X1RR22)
  guanosine(46) in tRNA + S-adenosyl-L-methionine = N(7)-methylguanosine(46) in tRNA + S-adenosyl-L-homocysteine [RHEA:42708]
